A KEGG organism pathway
Organism: Haemophilus seminalis (Prokaryotes > Bacteria > other Gammaproteobacteria > Haemophilus)
Genes are placed on KEGG's reference pathway by orthology. The organism may not use every step.

Reactions:
- CDP-choline + (FucNAc4N)1 (GalNAc)2 (Glc)1 (Rib-ol)1 (P)1 (PP-Und)1 => (Cho)1 (FucNAc4N)1 (GalNAc)2 (Glc)1 (Rib-ol)1 (P)2 (PP-Und)1. CDP-choline + G13199 <=> CMP + G13200 (R12821, EC 2.7.8.-). Catalysed by lipopolysaccharide cholinephosphotransferase: L3077_03400.
- UDP-N-acetyl-D-glucosamine + di-trans,poly-cis-Undecaprenyl phosphate => N-Acetyl-alpha-D-glucosaminyl-diphospho-ditrans,octacis-undecaprenol. UDP-N-acetyl-D-glucosamine + di-trans,poly-cis-Undecaprenyl phosphate <=> N-Acetyl-alpha-D-glucosaminyl-diphospho-ditrans,octacis-undecaprenol + UMP (R12859, EC 2.7.8.33). Catalysed by UDP-GlcNAc:undecaprenyl-phosphate/decaprenyl-phosphate GlcNAc-1-phosphate transferase: wecA (L3077_05460).

This pathway is Teichoic acid biosynthesis - Haemophilus seminalis.
KEGG pathway hsem00552
Class: Metabolism > Glycan biosynthesis and metabolism
